Organism: Brassica oleracea
Source: MapMan bin assignment (PLAZA 5.0)

CAK kinase module (9):
BolC7t44626H, BolC3t21157H, BolC8t49466H, BolC7t46281H, BolC6t39818H, BolC6t39093H, BolC9t53511H, BolC8t51902H, BolC2t11886H

Core module (14):
BolC1t02496H BolC2t08687H BolC4t26434H BolC5t29103H BolC5t29822H BolC5t30360H BolC6t35297H BolC6t37163H BolC6t37164H BolC8t46846H BolC8t46973H BolC8t49170H BolC8t49486H BolC9t56360H

MapMan bin: DNA damage response > nucleotide excision repair (NER) > multi-functional TFIIh complex
Identifier: 14.6.3
Parent bin: DNA damage response > nucleotide excision repair (NER)
Child terms with annotated genes: DNA damage response > nucleotide excision repair (NER) > multi-functional TFIIh complex > CAK kinase module (9); DNA damage response > nucleotide excision repair (NER) > multi-functional TFIIh complex > core module (14)
